# Pentose and glucuronate interconversions - Leptotrichia wadei
KEGG pathway lwd00040
Organism: Leptotrichia wadei (Prokaryotes > Bacteria > Fusobacteriota > Leptotrichia)
The steps and any description are KEGG's general ones. This genome's genes are matched to them by orthology.
Only part of this genome's gene assignments is listed here.
Class: Metabolism > Carbohydrate metabolism

Reactions:
UDP-glucose <=> UDP-glucuronate. UDP-glucose + H2O + 2 NAD+ <=> UDP-glucuronate + 2 NADH + 2 H+ (R00286, EC 1.1.1.22). Catalysed by UDPglucose 6-dehydrogenase: rkpK (JCM16777_1240).
D-Glucose 1-phosphate => UDP-glucose. UTP + D-Glucose 1-phosphate <=> Diphosphate + UDP-glucose (R00289, EC 2.7.7.9). Catalysed by UTP--glucose-1-phosphate uridylyltransferase: JCM16777_0141, gtaB_2 (JCM16777_1145).
Pectate => 4-(4-Deoxy-alpha-D-gluc-4-enuronosyl)-D-galacturonate. Pectate <=> 4-(4-Deoxy-alpha-D-gluc-4-enuronosyl)-D-galacturonate + Pectate (R02361, EC 4.2.2.2). Catalysed by pectate lyase: JCM16777_1285.
D-Ribulose 5-phosphate <=> D-Xylulose 5-phosphate (R01529, EC 5.1.3.1). Catalysed by ribulose-phosphate 3-epimerase: JCM16777_0291.
